A KEGG organism pathway
Organism: Amycolatopsis thermalba (Prokaryotes > Bacteria > Actinomycetota > Amycolatopsis)
The steps and any description are KEGG's general ones. This genome's genes are matched to them by orthology.
Only part of this genome's gene assignments is listed here.

Reactions:
- Aminofructose 6-phosphate => Iminoerythrose 4-phosphate. Aminofructose 6-phosphate + D-Ribose 5-phosphate <=> Iminoerythrose 4-phosphate + Sedoheptulose 7-phosphate (R06590, EC 2.2.1.1). Catalysed by transketolase: L1857_13985, L1857_13990, L1857_18580, L1857_18585, tkt (L1857_23330), L1857_28250, L1857_28255.

The pathway described above: Biosynthesis of ansamycins - Amycolatopsis thermalba
KEGG pathway athm01051
Class: Metabolism > Metabolism of terpenoids and polyketides
